Organism: Setaria italica
Source: MapMan bin assignment (PLAZA 5.0)

Genes assigned to this bin (5):
Seita.3G245100, Seita.3G246800, Seita.3G246900, Seita.3G247000, Seita.7G264200

MapMan bin: Nucleotide metabolism > purines > extracellular ATP > nucleoside hydrolase (NSH3)
Identifier: 6.1.6.4
Parent bin: Nucleotide metabolism > purines > extracellular ATP
